Clusters of the STRING functional association network
Organism: Calidris pugnax
Each line gives the genes, then the name.

PCF11 (PCF11 cleavage and polyadenylation factor subunit); CPSF2 (Cleavage and polyadenylation specific factor 2); CPSF3 (Cleavage and polyadenylation specific factor 3); CSTF1 (Cleavage stimulation factor subunit 1); CSTF2 (Cleavage stimulation factor subunit 2); WDR82 (WD repeat domain 82); LOC106887667 (RNA polymerase II subunit A C-terminal domain phosphatase SSU72); CPSF4 (Cleavage and polyadenylation specific factor 4); ENSCPUP00000016908 (annotation not available); ENSCPUP00000016910 (annotation not available); ENSCPUP00000018951 (annotation not available); CPSF4L (Cleavage and polyadenylation specific factor 4 like); CLP1 (Cleavage and polyadenylation factor I subunit 1); SYMPK (Symplekin); ENSCPUP00000023635 (annotation not available); ENSCPUP00000024562 (annotation not available); RBBP6 (RB binding protein 6, ubiquitin ligase); CSTF3 (Cleavage stimulation factor subunit 3); LOC106895626 (pre-mRNA 3'-end-processing factor FIP1-like); PAPOLG (poly(A) polymerase gamma); WDR33 (WD repeat domain 33) -> mRNA cleavage factor complex, and Fip1 motif
CPSF2 (Cleavage and polyadenylation specific factor 2); CPSF3 (Cleavage and polyadenylation specific factor 3); WDR82 (WD repeat domain 82); LOC106887667 (RNA polymerase II subunit A C-terminal domain phosphatase SSU72); ENSCPUP00000018951 (annotation not available); SYMPK (Symplekin); ENSCPUP00000023635 (annotation not available); ENSCPUP00000024562 (annotation not available); RBBP6 (RB binding protein 6, ubiquitin ligase); PAPOLG (poly(A) polymerase gamma); WDR33 (WD repeat domain 33) -> mRNA cleavage and polyadenylation specificity factor complex, and Poly(A) polymerase predicted RNA binding domain
CPSF2 (Cleavage and polyadenylation specific factor 2); CPSF3 (Cleavage and polyadenylation specific factor 3); WDR82 (WD repeat domain 82); LOC106887667 (RNA polymerase II subunit A C-terminal domain phosphatase SSU72); SYMPK (Symplekin); WDR33 (WD repeat domain 33) -> Zn-dependent metallo-hydrolase RNA specificity domain, and mRNA cleavage and polyadenylation specificity factor complex
PCF11 (PCF11 cleavage and polyadenylation factor subunit); CSTF1 (Cleavage stimulation factor subunit 1); CSTF2 (Cleavage stimulation factor subunit 2); CLP1 (Cleavage and polyadenylation factor I subunit 1); CSTF3 (Cleavage stimulation factor subunit 3) -> Processing of Intronless Pre-mRNAs
NCBP3 (Nuclear cap binding subunit 3); SCAF4 (SR-related CTD associated factor 4); SETX (Senataxin); SCAF8 (SR-related CTD associated factor 8); NCBP2 (Nuclear cap binding protein subunit 2) -> Regulation of termination of RNA polymerase II transcription, and Nuclear cap binding complex
PAPOLA (poly(A) polymerase alpha); ZFC3H1 (Zinc finger C3H1-type containing); PABPN1L (PABPN1 like, cytoplasmic); RBM26 (RNA binding motif protein 26); YTHDF2 (YTH N6-methyladenosine RNA binding protein 2) -> Mixed, incl. PWI domain, and YT521-B-like domain
GEMIN5 (Gem nuclear organelle associated protein 5); ENSCPUP00000001667 (annotation not available); LOC106900249 (Interferon-induced very large GTPase 1-like); GEMIN2 (Gem nuclear organelle associated protein 2); SH2D1A (SH2 domain containing 1A); ENSCPUP00000002701 (annotation not available); CLNS1A (Chloride nucleotide-sensitive channel 1A); SH2D1B (SH2 domain containing 1B); SNRPD1 (Small nuclear ribonucleoprotein D1 polypeptide); ENSCPUP00000006051 (annotation not available); ENSCPUP00000008702 (annotation not available); LOC106897728 (Uncharacterized LOC106897728); ENSCPUP00000008844 (annotation not available); LOC106897725 (Natural killer cell receptor 2B4-like); LOC106897724 (CD48 antigen-like); ENSCPUP00000008853 (annotation not available); LOC106897720 (SLAM family member 9-like); ENSCPUP00000009003 (annotation not available); ENSCPUP00000009005 (annotation not available); SRMS (Tyrosine-protein kinase Srms-like); GEMIN8 (Gem nuclear organelle associated protein 8); GTDC1 (Glycosyltransferase like domain containing 1); ARHGAP15 (Rho GTPase activating protein 15); LOC106888070 (Inositol 1,4,5-trisphosphate receptor-interacting protein-like 1); LOC106896250 (Interleukin-20 receptor subunit alpha-like); ENSCPUP00000011930 (annotation not available); ENSCPUP00000011932 (annotation not available); LOC106899988 (SLAM family member 5-like); ENSCPUP00000012185 (annotation not available); ASTE1 (Asteroid homolog 1); ENSCPUP00000015687 (annotation not available); DDX20 (DEAD-box helicase 20); WSCD1 (WSC domain containing 1); ENSCPUP00000019557 (annotation not available); LOC106898940 (Survival motor neuron protein-like); ENSCPUP00000023144 (annotation not available); NET1 (Neuroepithelial cell transforming 1); ENSCPUP00000023644 (annotation not available); ARHGEF3 (Rho guanine nucleotide exchange factor 3); ENSCPUP00000025938 (annotation not available); ENSCPUP00000028067 (annotation not available); LOC106885017 (Inositol 1,4,5-trisphosphate receptor-interacting protein-like 1); LOC106885018 (Inositol 1,4,5-trisphosphate receptor-interacting protein-like 1); LOC106885020 (Inositol 1,4,5-trisphosphate receptor-interacting protein-like 1); STRAP (Serine/threonine kinase receptor associated protein); GEMIN4 (Gem nuclear organelle associated protein 4) -> Mixed, incl. Spliceosomal snRNP assembly, and This family contains Mab-21 and Mab-21 like proteins. In C. elegans these proteins are required for several aspects of embryonic development PUBMED:8582275
GEMIN5 (Gem nuclear organelle associated protein 5); GEMIN2 (Gem nuclear organelle associated protein 2); SH2D1A (SH2 domain containing 1A); ENSCPUP00000002701 (annotation not available); CLNS1A (Chloride nucleotide-sensitive channel 1A); SH2D1B (SH2 domain containing 1B); SNRPD1 (Small nuclear ribonucleoprotein D1 polypeptide); ENSCPUP00000006051 (annotation not available); ENSCPUP00000008702 (annotation not available); LOC106897728 (Uncharacterized LOC106897728); ENSCPUP00000008844 (annotation not available); LOC106897725 (Natural killer cell receptor 2B4-like); LOC106897724 (CD48 antigen-like); ENSCPUP00000008853 (annotation not available); LOC106897720 (SLAM family member 9-like); ENSCPUP00000009003 (annotation not available); ENSCPUP00000009005 (annotation not available); SRMS (Tyrosine-protein kinase Srms-like); GEMIN8 (Gem nuclear organelle associated protein 8); LOC106888070 (Inositol 1,4,5-trisphosphate receptor-interacting protein-like 1); LOC106896250 (Interleukin-20 receptor subunit alpha-like); LOC106899988 (SLAM family member 5-like); ENSCPUP00000012185 (annotation not available); ASTE1 (Asteroid homolog 1); ENSCPUP00000015687 (annotation not available); DDX20 (DEAD-box helicase 20); ENSCPUP00000019557 (annotation not available); LOC106898940 (Survival motor neuron protein-like); ENSCPUP00000023144 (annotation not available); ENSCPUP00000023644 (annotation not available); ENSCPUP00000025938 (annotation not available); ENSCPUP00000028067 (annotation not available); LOC106885017 (Inositol 1,4,5-trisphosphate receptor-interacting protein-like 1); LOC106885018 (Inositol 1,4,5-trisphosphate receptor-interacting protein-like 1); LOC106885020 (Inositol 1,4,5-trisphosphate receptor-interacting protein-like 1); STRAP (Serine/threonine kinase receptor associated protein); GEMIN4 (Gem nuclear organelle associated protein 4) -> Mixed, incl. SMN complex, and This family contains Mab-21 and Mab-21 like proteins. In C. elegans these proteins are required for several aspects of embryonic development PUBMED:8582275
GEMIN5 (Gem nuclear organelle associated protein 5); GEMIN2 (Gem nuclear organelle associated protein 2); CLNS1A (Chloride nucleotide-sensitive channel 1A); SNRPD1 (Small nuclear ribonucleoprotein D1 polypeptide); ENSCPUP00000008702 (annotation not available); ENSCPUP00000009003 (annotation not available); ENSCPUP00000009005 (annotation not available); GEMIN8 (Gem nuclear organelle associated protein 8); LOC106888070 (Inositol 1,4,5-trisphosphate receptor-interacting protein-like 1); ASTE1 (Asteroid homolog 1); ENSCPUP00000015687 (annotation not available); DDX20 (DEAD-box helicase 20); ENSCPUP00000019557 (annotation not available); LOC106898940 (Survival motor neuron protein-like); ENSCPUP00000023144 (annotation not available); ENSCPUP00000023644 (annotation not available); ENSCPUP00000025938 (annotation not available); LOC106885017 (Inositol 1,4,5-trisphosphate receptor-interacting protein-like 1); LOC106885018 (Inositol 1,4,5-trisphosphate receptor-interacting protein-like 1); LOC106885020 (Inositol 1,4,5-trisphosphate receptor-interacting protein-like 1); STRAP (Serine/threonine kinase receptor associated protein); GEMIN4 (Gem nuclear organelle associated protein 4) -> Mixed, incl. SMN complex, and This family contains Mab-21 and Mab-21 like proteins. In C. elegans these proteins are required for several aspects of embryonic development PUBMED:8582275
GEMIN5 (Gem nuclear organelle associated protein 5); GEMIN2 (Gem nuclear organelle associated protein 2); CLNS1A (Chloride nucleotide-sensitive channel 1A); SNRPD1 (Small nuclear ribonucleoprotein D1 polypeptide); ENSCPUP00000008702 (annotation not available); ENSCPUP00000009003 (annotation not available); ENSCPUP00000009005 (annotation not available); GEMIN8 (Gem nuclear organelle associated protein 8); ASTE1 (Asteroid homolog 1); DDX20 (DEAD-box helicase 20); ENSCPUP00000019557 (annotation not available); LOC106898940 (Survival motor neuron protein-like); ENSCPUP00000023144 (annotation not available); ENSCPUP00000023644 (annotation not available); LOC106885020 (Inositol 1,4,5-trisphosphate receptor-interacting protein-like 1); STRAP (Serine/threonine kinase receptor associated protein); GEMIN4 (Gem nuclear organelle associated protein 4) -> Mixed, incl. SMN complex, and 7-methylguanosine cap hypermethylation
GEMIN5 (Gem nuclear organelle associated protein 5); GEMIN2 (Gem nuclear organelle associated protein 2); CLNS1A (Chloride nucleotide-sensitive channel 1A); SNRPD1 (Small nuclear ribonucleoprotein D1 polypeptide); ENSCPUP00000008702 (annotation not available); GEMIN8 (Gem nuclear organelle associated protein 8); DDX20 (DEAD-box helicase 20); LOC106898940 (Survival motor neuron protein-like); ENSCPUP00000023144 (annotation not available); ENSCPUP00000023644 (annotation not available); STRAP (Serine/threonine kinase receptor associated protein); GEMIN4 (Gem nuclear organelle associated protein 4) -> SMN complex, and pICln-Sm protein complex
GEMIN5 (Gem nuclear organelle associated protein 5); GEMIN2 (Gem nuclear organelle associated protein 2); DDX20 (DEAD-box helicase 20); LOC106898940 (Survival motor neuron protein-like); GEMIN4 (Gem nuclear organelle associated protein 4) -> SMN complex
SH2D1A (SH2 domain containing 1A); ENSCPUP00000002701 (annotation not available); SH2D1B (SH2 domain containing 1B); ENSCPUP00000006051 (annotation not available); LOC106897728 (Uncharacterized LOC106897728); ENSCPUP00000008844 (annotation not available); LOC106897725 (Natural killer cell receptor 2B4-like); LOC106897724 (CD48 antigen-like); ENSCPUP00000008853 (annotation not available); LOC106897720 (SLAM family member 9-like); SRMS (Tyrosine-protein kinase Srms-like); LOC106899988 (SLAM family member 5-like); ENSCPUP00000012185 (annotation not available) -> Mixed, incl. Regulation of inositol phosphate biosynthetic process, and Positive regulation of natural killer cell mediated immunity
SH2D1A (SH2 domain containing 1A); SH2D1B (SH2 domain containing 1B); LOC106897728 (Uncharacterized LOC106897728); ENSCPUP00000008844 (annotation not available); LOC106897724 (CD48 antigen-like); LOC106897720 (SLAM family member 9-like); SRMS (Tyrosine-protein kinase Srms-like) -> Mixed, incl. Regulation of inositol phosphate biosynthetic process, and Positive regulation of natural killer cell mediated immunity
ENSCPUP00000001667 (annotation not available); LOC106900249 (Interferon-induced very large GTPase 1-like); ENSCPUP00000011930 (annotation not available); ENSCPUP00000011932 (annotation not available); NET1 (Neuroepithelial cell transforming 1) -> Myoblast migration, and GTP binding
ZNF326 (Zinc finger protein 326); CDK5RAP1 (CDK5 regulatory subunit associated protein 1); PRPF40A (pre-mRNA processing factor 40 homolog A); ENSCPUP00000016406 (annotation not available); ENSCPUP00000016407 (annotation not available); PPP1R8 (Protein phosphatase 1 regulatory subunit 8); DNAJC8 (DnaJ heat shock protein family (Hsp40) member C8) -> Mixed, incl. Nuclear envelope lumen, and TRAM domain
LOC106898098 (Keratin, type I cytoskeletal 14-like); LOC106898097 (Keratin, type I cytoskeletal 14); LOC106898078 (Keratin, type I cytoskeletal 16-like); LOC106898059 (Keratin, type I cytoskeletal 15-like); KRT12 (Keratin, type I cytoskeletal 12-like); ENSCPUP00000001388 (annotation not available); LOC106895699 (Nuclear pore glycoprotein p62-like); NUP205 (Nucleoporin 205); RANBP2 (E3 SUMO-protein ligase RanBP2-like); NUP153 (Nucleoporin 153); NXT2 (Nuclear transport factor 2 like export factor 2); NUP85 (Nucleoporin 85); AHCTF1 (AT-hook containing transcription factor 1); AAAS (Aladin-like); NUP107 (Nucleoporin 107); NUP54 (Nucleoporin 54); RAE1 (Ribonucleic acid export 1); ENSCPUP00000007955 (annotation not available); NCOA5 (Nuclear receptor coactivator 5); NUP155 (Nucleoporin 155); NUP210 (Nucleoporin 210); NUP37 (Nucleoporin 37); NUP88 (Nucleoporin 88); NUP50 (Nucleoporin 50); NUP160 (Nucleoporin 160); ENSCPUP00000012776 (annotation not available); ENSCPUP00000012922 (annotation not available); PPIL6 (Peptidylprolyl isomerase like 6); ENSCPUP00000013692 (annotation not available); ZC3H18 (Zinc finger CCCH-type containing 18); LOC106898395 (Nucleoporin NUP53-like); TPR (Translocated promoter region, nuclear basket protein); NUTF2 (Nuclear transport factor 2); BAHCC1 (BAH domain and coiled-coil containing 1); NUP42 (Nucleoporin 42); GLE1 (GLE1 RNA export mediator); ENSCPUP00000015999 (annotation not available); NUP188 (Nucleoporin 188); ENSCPUP00000016254 (annotation not available); NUP93 (Nucleoporin 93); NUP214 (Nucleoporin 214); NDC1 (NDC1 transmembrane nucleoporin); NUP133 (Nucleoporin 133); ENSCPUP00000019391 (annotation not available); NUP58 (Nucleoporin 58); NUP43 (Nucleoporin 43); DDX25 (DEAD-box helicase 25); MSANTD2 (Myb/SANT DNA binding domain containing 2); ENSCPUP00000024517 (annotation not available); LOC106895991 (Keratin, type II cytoskeletal 5-like); NUP98 (Nucleoporin 98); DEF6 (DEF6 guanine nucleotide exchange factor); XPO1 (Exportin 1); LOC106893839 (ATP-dependent RNA helicase DDX19B); SEC13 (SEC13 homolog, nuclear pore and COPII coat complex component); ENSCPUP00000029762 (annotation not available) -> Transport of the SLBP independent Mature mRNA, and Intermediate filament bundle assembly
KRT12 (Keratin, type I cytoskeletal 12-like); ENSCPUP00000001388 (annotation not available); LOC106895699 (Nuclear pore glycoprotein p62-like); NUP205 (Nucleoporin 205); RANBP2 (E3 SUMO-protein ligase RanBP2-like); NUP153 (Nucleoporin 153); NXT2 (Nuclear transport factor 2 like export factor 2); NUP85 (Nucleoporin 85); AHCTF1 (AT-hook containing transcription factor 1); AAAS (Aladin-like); NUP107 (Nucleoporin 107); NUP54 (Nucleoporin 54); RAE1 (Ribonucleic acid export 1); ENSCPUP00000007955 (annotation not available); NCOA5 (Nuclear receptor coactivator 5); NUP155 (Nucleoporin 155); NUP210 (Nucleoporin 210); NUP37 (Nucleoporin 37); NUP88 (Nucleoporin 88); NUP50 (Nucleoporin 50); NUP160 (Nucleoporin 160); ENSCPUP00000012776 (annotation not available); ENSCPUP00000012922 (annotation not available); PPIL6 (Peptidylprolyl isomerase like 6); ENSCPUP00000013692 (annotation not available); ZC3H18 (Zinc finger CCCH-type containing 18); LOC106898395 (Nucleoporin NUP53-like); TPR (Translocated promoter region, nuclear basket protein); NUTF2 (Nuclear transport factor 2); BAHCC1 (BAH domain and coiled-coil containing 1); NUP42 (Nucleoporin 42); GLE1 (GLE1 RNA export mediator); ENSCPUP00000015999 (annotation not available); NUP188 (Nucleoporin 188); ENSCPUP00000016254 (annotation not available); NUP93 (Nucleoporin 93); NUP214 (Nucleoporin 214); NDC1 (NDC1 transmembrane nucleoporin); NUP133 (Nucleoporin 133); ENSCPUP00000019391 (annotation not available); NUP58 (Nucleoporin 58); NUP43 (Nucleoporin 43); DDX25 (DEAD-box helicase 25); MSANTD2 (Myb/SANT DNA binding domain containing 2); ENSCPUP00000024517 (annotation not available); LOC106895991 (Keratin, type II cytoskeletal 5-like); NUP98 (Nucleoporin 98); XPO1 (Exportin 1); LOC106893839 (ATP-dependent RNA helicase DDX19B); SEC13 (SEC13 homolog, nuclear pore and COPII coat complex component); ENSCPUP00000029762 (annotation not available) -> Transport of the SLBP independent Mature mRNA, and poly(A)+ mRNA export from nucleus
ENSCPUP00000001388 (annotation not available); LOC106895699 (Nuclear pore glycoprotein p62-like); NUP205 (Nucleoporin 205); RANBP2 (E3 SUMO-protein ligase RanBP2-like); NUP153 (Nucleoporin 153); NXT2 (Nuclear transport factor 2 like export factor 2); NUP85 (Nucleoporin 85); AHCTF1 (AT-hook containing transcription factor 1); AAAS (Aladin-like); NUP107 (Nucleoporin 107); NUP54 (Nucleoporin 54); RAE1 (Ribonucleic acid export 1); ENSCPUP00000007955 (annotation not available); NCOA5 (Nuclear receptor coactivator 5); NUP155 (Nucleoporin 155); NUP210 (Nucleoporin 210); NUP37 (Nucleoporin 37); NUP88 (Nucleoporin 88); NUP50 (Nucleoporin 50); NUP160 (Nucleoporin 160); ENSCPUP00000012776 (annotation not available); ENSCPUP00000012922 (annotation not available); PPIL6 (Peptidylprolyl isomerase like 6); ENSCPUP00000013692 (annotation not available); LOC106898395 (Nucleoporin NUP53-like); TPR (Translocated promoter region, nuclear basket protein); NUTF2 (Nuclear transport factor 2); NUP42 (Nucleoporin 42); GLE1 (GLE1 RNA export mediator); ENSCPUP00000015999 (annotation not available); NUP188 (Nucleoporin 188); ENSCPUP00000016254 (annotation not available); NUP93 (Nucleoporin 93); NUP214 (Nucleoporin 214); NDC1 (NDC1 transmembrane nucleoporin); NUP133 (Nucleoporin 133); NUP58 (Nucleoporin 58); NUP43 (Nucleoporin 43); DDX25 (DEAD-box helicase 25); ENSCPUP00000024517 (annotation not available); NUP98 (Nucleoporin 98); XPO1 (Exportin 1); LOC106893839 (ATP-dependent RNA helicase DDX19B); SEC13 (SEC13 homolog, nuclear pore and COPII coat complex component); ENSCPUP00000029762 (annotation not available) -> Transport of the SLBP independent Mature mRNA, and poly(A)+ mRNA export from nucleus
LOC106888562 (Basic proline-rich protein-like); TWF2 (Twinfilin actin binding protein 2); LOC106897553 (Scale keratin-like); PLS3 (Plastin 3); CAP1 (Cyclase associated actin cytoskeleton regulatory protein 1) -> Mixed, incl. Adenylate cyclase associated (CAP) N terminal, and Sequestering of actin monomers
ENSCPUP00000001388 (annotation not available); LOC106895699 (Nuclear pore glycoprotein p62-like); NUP205 (Nucleoporin 205); RANBP2 (E3 SUMO-protein ligase RanBP2-like); NUP153 (Nucleoporin 153); NXT2 (Nuclear transport factor 2 like export factor 2); NUP85 (Nucleoporin 85); AHCTF1 (AT-hook containing transcription factor 1); AAAS (Aladin-like); NUP107 (Nucleoporin 107); NUP54 (Nucleoporin 54); RAE1 (Ribonucleic acid export 1); ENSCPUP00000007955 (annotation not available); NCOA5 (Nuclear receptor coactivator 5); NUP155 (Nucleoporin 155); NUP210 (Nucleoporin 210); NUP37 (Nucleoporin 37); NUP88 (Nucleoporin 88); NUP50 (Nucleoporin 50); NUP160 (Nucleoporin 160); ENSCPUP00000012776 (annotation not available); ENSCPUP00000012922 (annotation not available); LOC106898395 (Nucleoporin NUP53-like); TPR (Translocated promoter region, nuclear basket protein); NUTF2 (Nuclear transport factor 2); NUP42 (Nucleoporin 42); ENSCPUP00000015999 (annotation not available); NUP188 (Nucleoporin 188); ENSCPUP00000016254 (annotation not available); NUP93 (Nucleoporin 93); NUP214 (Nucleoporin 214); NDC1 (NDC1 transmembrane nucleoporin); NUP133 (Nucleoporin 133); NUP58 (Nucleoporin 58); NUP43 (Nucleoporin 43); ENSCPUP00000024517 (annotation not available); NUP98 (Nucleoporin 98); XPO1 (Exportin 1); SEC13 (SEC13 homolog, nuclear pore and COPII coat complex component); ENSCPUP00000029762 (annotation not available) -> Transport of the SLBP independent Mature mRNA
LOC106895699 (Nuclear pore glycoprotein p62-like); NUP205 (Nucleoporin 205); RANBP2 (E3 SUMO-protein ligase RanBP2-like); NUP153 (Nucleoporin 153); NUP85 (Nucleoporin 85); AHCTF1 (AT-hook containing transcription factor 1); AAAS (Aladin-like); NUP107 (Nucleoporin 107); NUP54 (Nucleoporin 54); RAE1 (Ribonucleic acid export 1); NCOA5 (Nuclear receptor coactivator 5); NUP155 (Nucleoporin 155); NUP210 (Nucleoporin 210); NUP37 (Nucleoporin 37); NUP88 (Nucleoporin 88); NUP50 (Nucleoporin 50); NUP160 (Nucleoporin 160); ENSCPUP00000012776 (annotation not available); LOC106898395 (Nucleoporin NUP53-like); TPR (Translocated promoter region, nuclear basket protein); NUP42 (Nucleoporin 42); ENSCPUP00000015999 (annotation not available); NUP188 (Nucleoporin 188); ENSCPUP00000016254 (annotation not available); NUP93 (Nucleoporin 93); NUP214 (Nucleoporin 214); NDC1 (NDC1 transmembrane nucleoporin); NUP133 (Nucleoporin 133); NUP58 (Nucleoporin 58); NUP43 (Nucleoporin 43); ENSCPUP00000024517 (annotation not available); NUP98 (Nucleoporin 98); XPO1 (Exportin 1); SEC13 (SEC13 homolog, nuclear pore and COPII coat complex component); ENSCPUP00000029762 (annotation not available) -> Transport of the SLBP independent Mature mRNA
LOC106895699 (Nuclear pore glycoprotein p62-like); NUP205 (Nucleoporin 205); RANBP2 (E3 SUMO-protein ligase RanBP2-like); NUP153 (Nucleoporin 153); NUP85 (Nucleoporin 85); AHCTF1 (AT-hook containing transcription factor 1); AAAS (Aladin-like); NUP107 (Nucleoporin 107); NUP54 (Nucleoporin 54); RAE1 (Ribonucleic acid export 1); NCOA5 (Nuclear receptor coactivator 5); NUP155 (Nucleoporin 155); NUP210 (Nucleoporin 210); NUP37 (Nucleoporin 37); NUP50 (Nucleoporin 50); NUP160 (Nucleoporin 160); ENSCPUP00000012776 (annotation not available); TPR (Translocated promoter region, nuclear basket protein); ENSCPUP00000015999 (annotation not available); NUP188 (Nucleoporin 188); NUP93 (Nucleoporin 93); NDC1 (NDC1 transmembrane nucleoporin); NUP133 (Nucleoporin 133); NUP58 (Nucleoporin 58); NUP43 (Nucleoporin 43); NUP98 (Nucleoporin 98); SEC13 (SEC13 homolog, nuclear pore and COPII coat complex component) -> Nuclear Pore Complex (NPC) Disassembly
LOC106895699 (Nuclear pore glycoprotein p62-like); NUP205 (Nucleoporin 205); NUP85 (Nucleoporin 85); AHCTF1 (AT-hook containing transcription factor 1); AAAS (Aladin-like); NUP107 (Nucleoporin 107); NUP54 (Nucleoporin 54); NUP155 (Nucleoporin 155); NUP210 (Nucleoporin 210); NUP37 (Nucleoporin 37); NUP160 (Nucleoporin 160); NUP93 (Nucleoporin 93); NDC1 (NDC1 transmembrane nucleoporin); NUP133 (Nucleoporin 133); NUP58 (Nucleoporin 58); NUP43 (Nucleoporin 43); NUP98 (Nucleoporin 98); SEC13 (SEC13 homolog, nuclear pore and COPII coat complex component) -> Nuclear pore outer ring, and Nuclear pore complex assembly
NUP205 (Nucleoporin 205); NUP85 (Nucleoporin 85); AHCTF1 (AT-hook containing transcription factor 1); NUP107 (Nucleoporin 107); NUP54 (Nucleoporin 54); NUP155 (Nucleoporin 155); NUP37 (Nucleoporin 37); NUP160 (Nucleoporin 160); NUP93 (Nucleoporin 93); NUP133 (Nucleoporin 133); NUP43 (Nucleoporin 43); NUP98 (Nucleoporin 98); SEC13 (SEC13 homolog, nuclear pore and COPII coat complex component) -> Nuclear pore outer ring, and Protein localization to nuclear inner membrane
NUP85 (Nucleoporin 85); NUP107 (Nucleoporin 107); NUP37 (Nucleoporin 37); NUP133 (Nucleoporin 133); SEC13 (SEC13 homolog, nuclear pore and COPII coat complex component) -> Nuclear pore outer ring
NUP205 (Nucleoporin 205); NUP54 (Nucleoporin 54); NUP155 (Nucleoporin 155); NUP93 (Nucleoporin 93); NUP98 (Nucleoporin 98) -> Protein localization to nuclear inner membrane, and Nuclear pore complex assembly
RANBP2 (E3 SUMO-protein ligase RanBP2-like); NUP153 (Nucleoporin 153); RAE1 (Ribonucleic acid export 1); NCOA5 (Nuclear receptor coactivator 5); NUP50 (Nucleoporin 50); TPR (Translocated promoter region, nuclear basket protein) -> Negative regulation of nucleobase-containing compound transport, and Ran-binding domain
